Organism: Micromonospora inaquosa. Proteins placed by automatic annotation (unreviewed entries).

Member: 5-amino-6-(D-ribitylamino)uracil--L-tyrosine 4-hydroxyphenyl transferase (EC 2.5.1.147); 7,8-didemethyl-8-hydroxy-5-deazariboflavin synthase (EC 4.3.1.32). Genes: fbiC (DLJ59_00320, A0A3N9XCJ3)
  5-amino-6-(D-ribitylamino)uracil + L-tyrosine + S-adenosyl-L-methionine = 5-amino-5-(4-hydroxybenzyl)-6-(D-ribitylimino)-5,6-dihydrouracil + 2-iminoacetate + 5'-deoxyadenosine + L-methionine + H(+) [RHEA:55200]
  5-amino-5-(4-hydroxybenzyl)-6-(D-ribitylimino)-5,6-dihydrouracil + S-adenosyl-L-methionine = 7,8-didemethyl-8-hydroxy-5-deazariboflavin + 5'-deoxyadenosine + L-methionine + NH4(+) + H(+) [RHEA:55204]

Pathway: coenzyme F0 biosynthesis (cofactor biosynthesis) in Micromonospora inaquosa.
